Organism: Thellungiella parvula
Source: PlantRegMap
Method: promoter motif matches that lie in conserved elements or pass the FunTFBS conservation filter

Targets with a functional binding site (FunTFBS) (45):
Tp1g11610, Tp5g11160, Tp5g30870, Tp5g14900, Tp4g19940, Tp4g20910, Tp1g27400, Tp3g18140, Tp2g16770, Tp2g21430, Tp6g27860, Tp7g34550, Tp7g13060, Tp6g35530, Tp7g36470, Tp1g02860, Tp4g27250, Tp6g30570, Tp4g20920, Tp4g00790, Tp7g32280, Tp1g34740, Tp6g28170, Tp6g26020, Tp1g09080,
Tp1g30310, Tp6g39440, Tp4g17410, Tp1g40030, Tp1g08250, Tp3g12420, Tp1g12750, Tp7g25130, Tp6g06530, Tp6g13850, Tp1g40070, Tp2g15790, Tp6g35820, Tp1g25250, Tp1g25380, Tp2g13890, Tp2g16390, Tp5g29810, Tp7g33590, Tp4g16560

Targets with a motif in a conserved element (106):
Tp1g03240, Tp1g03250, Tp1g03740, Tp1g04500, Tp1g07170, Tp1g07630, Tp1g07880, Tp1g11390, Tp1g11450, Tp1g11560, Tp1g13100, Tp1g13270, Tp1g16330, Tp1g16820, Tp1g17810, Tp1g18300, Tp1g18540, Tp1g19660, Tp1g20890, Tp1g22080, Tp1g24780, Tp1g26980, Tp1g33070, Tp1g35100, Tp1g37780,
Tp1g40060, Tp1g41000, Tp2g06950, Tp2g10500, Tp2g12230, Tp2g16540, Tp2g19390, Tp2g21230, Tp2g22430, Tp2g24700, Tp2g26590, Tp2g26840, Tp2g29810, Tp3g00600, Tp3g02190, Tp3g03050, Tp3g03090, Tp3g05970, Tp3g06900, Tp3g07160, Tp3g08430, Tp3g11800, Tp3g12970, Tp3g13010, Tp3g14040,
Tp3g14210, Tp3g21180, Tp3g21820, Tp3g22730, Tp3g31600, Tp3g32670, Tp4g08370, Tp4g11350, Tp4g11830, Tp4g17340, Tp4g18130, Tp4g18370, Tp4g19460, Tp4g19620, Tp4g25920, Tp4g28940, Tp4g28980, Tp4g29410, Tp5g02050, Tp5g07010, Tp5g08630, Tp5g08670, Tp5g11810, Tp5g23210, Tp5g25560,
Tp5g27090, Tp5g32400, Tp5g34500, Tp6g01700, Tp6g08640, Tp6g13600, Tp6g17440, Tp6g21630, Tp6g26350, Tp6g29590, Tp6g32620, Tp6g34870, Tp7g06430, Tp7g13210, Tp7g16070, Tp7g17280, Tp7g21360, Tp7g21680, Tp7g21940, Tp7g26000, Tp7g27510, Tp7g28920, Tp7g31930, Tp7g35630, Tp7g35690,
Tp7g36570, Tp7g36920, Tp7g36930, Tp7g37030, Tp7g37450, Tp7g37460

Regulon: Tp2g21790 targets
